MapMan bin: Photosynthesis > photophosphorylation > ATP synthase complex > peripheral CF1 subcomplex > subunit alpha
Species: Triticum aestivum
Database: MapMan bin assignment (PLAZA 5.0)
Identifier: 1.1.9.2.1
Parent bin: Photosynthesis > photophosphorylation > ATP synthase complex > peripheral CF1 subcomplex

Genes assigned to this bin (2):
- LOC123123286 (ATP synthase subunit alpha, chloroplastic-like)
- LOC123181327 (ATP synthase subunit alpha, chloroplastic-like)
